Pathway: Rap1 signaling pathway - Pteropus vampyrus (large flying fox)
KEGG pathway pvp04015
Organism: Pteropus vampyrus (large flying fox) (Eukaryotes > Animals > Mammals > Chiroptera)
The steps and any description are KEGG's general ones. This genome's genes are matched to them by orthology.
Class: Environmental Information Processing > Signal transduction

Rap1 is a small GTPase that controls diverse processes, such as cell adhesion, cell-cell junction formation and cell polarity. Like all G proteins, Rap1 cycles between an inactive GDP-bound and an active GTP-bound conformation. A variety of extracellular signals control this cycle through the regulation of several unique guanine nucleotide exchange factors (GEFs) and GTPase activating proteins (GAPs). Rap1 plays a dominant role in the control of cell-cell and cell-matrix interactions by regulating the function of integrins and other adhesion molecules in various cell types. Rap1 also regulates MAP kinase (MAPK) activity in a manner highly dependent on the context of cell types.

Interactions and regulation (reference wiring, genes placed by orthology):
- Key: -> activation, -| inhibition, => induced expression, =| repressed expression, --- binding, -+- dissociation, ..> indirect effect, -/- lost interaction, ... state change.
- DRD2/CNR1 -> GNAI2 group (GNAI2, GNAI1, GNAI3, GNAO1)
- Calcium cation --- CALM1 group (CALM1, CALM2, CALM3, CALML6, CALML4, 105299180 [CALM])
- CALM1 group -> ADCY2 group (ADCY2, ADCY3, ADCY4, ADCY5, ADCY6, ADCY7, ADCY8, ADCY9, 105308299 [ADCY1])
- ADCY2 group -> 3',5'-Cyclic AMP
- 3',5'-Cyclic AMP -> RAPGEF3/RAPGEF4
- RAPGEF3/RAPGEF4 -> RAP1A/RAP1B
- 105308953 [MRAS] -| RAPGEF5
- RAPGEF5 -> RAP1A/RAP1B
- GDP --- RAP1A/RAP1B
- DOCK4 -> RAP1A/RAP1B
- RAP1GAP -> RAP1A/RAP1B
- RAP1A/RAP1B -> APBB1IP; ARAP3/105311236 [ARAP3]; the complex of SRC + FARP2; the complex of VAV3 group (VAV3, VAV1, VAV2, 105302942 [VAV]) + TIAM1; AFDN; KRIT1; RGS14; RASSF5; PRKD3/PRKD2/PRKD1; BRAF; MAP2K3/MAP2K6; PIK3CD group (PIK3CD, PIK3CA, PIK3CB, PIK3R2, PIK3R1, 105297140 [PIK3R1_2_3]); PLCE1
- RAP1A/RAP1B -| ID1; RALGDS
- RALGDS -> RALA/RALB; RAC1/RAC2/RAC3
- ID1 -| THBS1
- ARAP3/105311236 [ARAP3] -> RHOA
- RHOA -> ACTB/ACTG1
- APBB1IP -> TLN2/TLN1; PFN4 group (PFN4, PFN1, PFN3, PFN2, 105307779 [PFN]); VASP/ENAH/EVL
- TLN2/TLN1 -> ITGA2B/ITGB3
- VASP/ENAH/EVL -> ACTB/ACTG1
- PFN4 group -> ACTB/ACTG1
- the complex of SRC + FARP2 -> CDC42
- CDC42 -> ACTB/ACTG1; the complex of PRKCZ/PRKCI + PARD6B/PARD6A/PARD6G + PARD3
- RASSF5 -> ITGAL group (ITGAL, ITGAM, ITGB2, ITGB1)
- RGS14 -> ITGAL group
- KRIT1 -> CTNNB1
- CTNNB1 -> CDH1
- AFDN -> CTNND1
- AFDN -| SIPA1
- SIPA1 -> RAP1A/RAP1B
- CTNND1 -> CDH1
- the complex of VAV3 group + TIAM1 -> RAC1/RAC2/RAC3
- RAC1/RAC2/RAC3 -> the complex of PRKCZ/PRKCI + PARD6B/PARD6A/PARD6G + PARD3
- PIK3CD group -> AKT3/AKT1/105300159 [AKT]
- MAP2K3/MAP2K6 -> MAPK14/MAPK13/105308283 [P38]
- BRAF -> MAP2K1/MAP2K2
- MAP2K1/MAP2K2 -> MAPK1/MAPK3 (phosphorylation)
- PRKD3/PRKD2/PRKD1 -> ITGAL group
- F2R group (F2R, F2RL3, P2RY1, LPAR1, LPAR2, LPAR3, LPAR4, LPAR5, ADORA2A, ADORA2B) -> 105296083 [GNAS]; 105302452 [GNAQ]
- 105302452 [GNAQ] -> PLCB2 group (PLCB2, PLCB3, PLCB4, PLCB1)
- PLCB2 group -> Diacylglycerol; Calcium cation
- Calcium cation -> RASGRP2
- RASGRP2 -> RAP1A/RAP1B
- Diacylglycerol -> RASGRP3
- RASGRP3 -> RAP1A/RAP1B
- 105296083 [GNAS] -> ADCY2 group
- SIPA1L1 -> RAP1A/RAP1B
- SIPA1L2 -> RAP1A/RAP1B
- EGF group (EGF, FGF1, FGF7, FGF9, FGF5, FGF6, FGF20, FGF17, FGF18, FGF10, FGF22, FGF8, FGF16, FGF4, FGF21, FGF23, NGF, IGF1, PDGFA, PDGFB, PDGFC, PDGFD, CSF1, KITLG, VEGFA, VEGFB, PGF, VEGFD, VEGFC, HGF, ANGPT1, ANGPT2, ANGPT4, EFNA5, EFNA1, EFNA4, EFNA3, EFNA2, 105309888 [FGF], 105307123 [FGF19], 105307127 [FGF19]) -> FGFR1 group (FGFR1, FGFR2, FGFR3, FGFR4, NGFR, INSR, IGF1R, PDGFRA, PDGFRB, CSF1R, KIT, FLT1, FLT4, KDR, MET, TEK, EPHA2, 105306141 [EGFR], 105307777 [FLT1])
- FGFR1 group -> PLCB2 group; CRKL/CRK
- CRKL/CRK -> RAPGEF1
- RAPGEF1 -> RAP1A/RAP1B
- CDH1 -> RAPGEF1
- BCAR1 -> CRKL/CRK
- CTNNB1 -> MAGI1/MAGI3
- MAGI1/MAGI3 -> RAPGEF2/RAPGEF6
- RAPGEF2/RAPGEF6 -> RAP1A/RAP1B
- LAT -> the complex of LCP2 + FYB1 + 105307280 [SKAP1]
- PLCG1 -> Diacylglycerol; Calcium cation
- Diacylglycerol -> PRKCA/PRKCG/105308818 [PRKCB]
- PRKCA/PRKCG/105308818 [PRKCB] -> PRKD3/PRKD2/PRKD1
- PRKD3/PRKD2/PRKD1 -> RAP1A/RAP1B
- the complex of LCP2 + 105307280 [SKAP1] -> RAP1A/RAP1B
- GTP --- RAP1A/RAP1B
- HRAS group (HRAS, KRAS, NRAS, RRAS) -> BRAF; RAF1; PLCE1
- HRAS group --- GTP
- RAF1 -> MAP2K1/MAP2K2

Genes:
- VEGFA (105288488): vascular endothelial growth factor A isoform X1 [K05448]
- THBS1 (105288620): thrombospondin-1 [K16857]
- FGF7 (105288737): fibroblast growth factor 7 [K04358]
- PLCB2 (105288781): 1-phosphatidylinositol 4,5-bisphosphate phosphodiesterase beta-2 [K05858; EC 3.1.4.11]
- ADCY5 (105288850): adenylate cyclase type 5 [K08045; EC 4.6.1.1]
- LPAR3 (105289073): lysophosphatidic acid receptor 3 isoform X2 [K04294]
- CRKL (105289311): crk-like protein [K04438]
- MAPK1 (105289326): mitogen-activated protein kinase 1 isoform X2 [K04371; EC 2.7.11.24]
- ADORA2A (105289354): adenosine receptor A2a isoform X1 [K04266]
- PFN4 (105289768): profilin-4 [K05759]
- ADCY3 (105289813): adenylate cyclase type 3 [K08043; EC 4.6.1.1]
- CALM1 (105290127): calmodulin-1 [K02183]
- IGF1R (105290270): insulin-like growth factor 1 receptor [K05087; EC 2.7.10.1]
- CTNNB1 (105290328): catenin beta-1 [K02105]
- RAPGEF4 (105290355): rap guanine nucleotide exchange factor 4 [K04351]
- RAP1GAP (105290427): rap1 GTPase-activating protein 1 isoform X3 [K17700]
- CDC42 (105290433): cell division control protein 42 homolog isoform X1 [K04393]
- GRIN2A (105290959): glutamate receptor ionotropic, NMDA 2A [K05209]
- MAGI1 (105290992): membrane-associated guanylate kinase, WW and PDZ domain-containing protein 1 isoform X8 [K05631]
- ADORA2B (105291304): adenosine receptor A2b [K04267]
- FGFR2 (105291441): fibroblast growth factor receptor 2 isoform X1 [K05093; EC 2.7.10.1]
- BRAF (105291659): serine/threonine-protein kinase B-raf isoform X1 [K04365; EC 2.7.11.1]
- PFN1 (105291766): profilin-1 [K05759]
- CRK (105291866): adapter molecule crk isoform X1 [K04438]
- GNAO1 (105292074): guanine nucleotide-binding protein G(o) subunit alpha [K04534]
- ADCY7 (105292087): adenylate cyclase type 7 isoform X1 [K08047; EC 4.6.1.1]
- FGF9 (105292122): fibroblast growth factor 9 [K04358]
- FLT1 (105292131): vascular endothelial growth factor receptor 1 [K05096; EC 2.7.10.1]
- PDGFC (105292199): platelet-derived growth factor C isoform X1 [K05450]
- FGF5 (105292386): fibroblast growth factor 5 [K04358]
- ENAH (105292586): protein enabled homolog isoform X7 [K05746]
- CALM2 (105292913): calmodulin-2 isoform X1 [K02183]
- PRKD3 (105292986): serine/threonine-protein kinase D3 [K06070; EC 2.7.11.13]
- EGF (105293045): LOW QUALITY PROTEIN: pro-epidermal growth factor [K04357]
- PLCE1 (105293064): 1-phosphatidylinositol 4,5-bisphosphate phosphodiesterase epsilon-1 isoform X1 [K05860; EC 3.1.4.11]
- RAPGEF5 (105293148): rap guanine nucleotide exchange factor 5 [K08019]
- KITLG (105293228): kit ligand isoform X1 [K05461]
- FGF6 (105293259): fibroblast growth factor 6 [K04358]
- FGF23 (105293279): fibroblast growth factor 23 [K22428]
- PFN3 (105293508): profilin-3 [K05759]
- RGS14 (105293510): regulator of G-protein signaling 14 isoform X1 [K17706]
- FGFR4 (105293516): fibroblast growth factor receptor 4 isoform X1 [K05095; EC 2.7.10.1]
- RAPGEF6 (105293536): rap guanine nucleotide exchange factor 6 isoform X1 [K08020]
- KDR (105293771): vascular endothelial growth factor receptor 2 [K05098; EC 2.7.10.1]
- KIT (105293773): mast/stem cell growth factor receptor Kit isoform X1 [K05091; EC 2.7.10.1]
- PDGFRA (105293808): platelet-derived growth factor receptor alpha [K04363; EC 2.7.10.1]
- VEGFD (105293998): vascular endothelial growth factor D [K05449]
- KRAS (105294059): GTPase KRas isoform X2 [K07827]
- TLN2 (105294314): talin-2 [K06271]
- EPHA2 (105294337): ephrin type-A receptor 2 [K05103; EC 2.7.10.1]
- RAPGEF2 (105294479): rap guanine nucleotide exchange factor 2 isoform X2 [K08018]
- KRIT1 (105294497): krev interaction trapped protein 1 isoform X4 [K17705]
- ACTB (105294565): actin, cytoplasmic 1 isoform X1 [K05692]
- PDGFA (105294593): platelet-derived growth factor subunit A [K04359]
- RAC1 (105294623): LOW QUALITY PROTEIN: ras-related C3 botulinum toxin substrate 1 [K04392]
- GNAI2 (105295155): guanine nucleotide-binding protein G(i) subunit alpha-2 [K04630]
- LPAR1 (105295316): lysophosphatidic acid receptor 1 isoform X1 [K04289]
- NGFR (105295432): tumor necrosis factor receptor superfamily member 16 [K02583]
- EFNA5 (105295466): ephrin-A5 isoform X1 [K05462]
- GNAI1 (105295517): guanine nucleotide-binding protein G(i) subunit alpha-1 [K04630]
- HGF (105295521): hepatocyte growth factor isoform X1 [K05460]
- FGF20 (105295548): fibroblast growth factor 20 [K04358]
- DRD2 (105295663): D(2) dopamine receptor [K04145]
- LPAR5 (105295963): lysophosphatidic acid receptor 5 [K08390]
- PARD6B (105296048): partitioning defective 6 homolog beta [K06093]
- 105296083: neuroendocrine secretory protein 55-like [K04632]
- RALB (105296141): ras-related protein Ral-B isoform X2 [K07835]
- EFNA1 (105296373): ephrin-A1 [K05462]
- EFNA4 (105296374): ephrin-A4 [K05462]
- EFNA3 (105296443): ephrin-A3 [K05462]
- NGF (105296475): beta-nerve growth factor isoform X2 [K02582]
- SRC (105296513): proto-oncogene tyrosine-protein kinase Src [K05704; EC 2.7.10.2]
- PLCG1 (105296521): 1-phosphatidylinositol 4,5-bisphosphate phosphodiesterase gamma-1 [K01116; EC 3.1.4.11]
- FGF17 (105296547): fibroblast growth factor 17 isoform X1 [K04358]
- NRAS (105296550): GTPase NRas isoform X1 [K07828]
- LPAR2 (105296556): lysophosphatidic acid receptor 2 [K04291]
- PIK3R2 (105296605): phosphatidylinositol 3-kinase regulatory subunit beta [K02649]
- F2RL3 (105296640): proteinase-activated receptor 4 isoform X2 [K04236]
- RAP1A (105296884): ras-related protein Rap-1A [K04353]
- CNR1 (105296985): cannabinoid receptor 1 isoform X1 [K04277]
- FGF1 (105297044): fibroblast growth factor 1 isoform X1 [K18496]
- ARAP3 (105297072): arf-GAP with Rho-GAP domain, ANK repeat and PH domain-containing protein 3 [K12490]
- 105297140: phosphatidylinositol 3-kinase regulatory subunit gamma isoform X1 [K02649]
- CSF1 (105297143): macrophage colony-stimulating factor 1 isoform X1 [K05453]
- GNAI3 (105297202): guanine nucleotide-binding protein G(k) subunit alpha [K04630]
- PRKD2 (105297320): serine/threonine-protein kinase D2 isoform X1 [K06070; EC 2.7.11.13]
- CALM3 (105297322): calmodulin-3 [K02183]
- VASP (105297337): vasodilator-stimulated phosphoprotein isoform X6 [K06274]
- PDGFD (105297442): platelet-derived growth factor D isoform X1 [K05450]
- RAPGEF3 (105297498): rap guanine nucleotide exchange factor 3 isoform X2 [K08014]
- ADCY6 (105297518): adenylate cyclase type 6 isoform X1 [K08046; EC 4.6.1.1]
- PRKCA (105297702): protein kinase C alpha type isoform X1 [K02677; EC 2.7.11.13]
- PLCB3 (105297846): 1-phosphatidylinositol 4,5-bisphosphate phosphodiesterase beta-3 [K05858; EC 3.1.4.11]
- SIPA1 (105297907): signal-induced proliferation-associated protein 1 isoform X1 [K08013]
- VEGFB (105297988): vascular endothelial growth factor B [K16858]
- RASGRP2 (105297993): RAS guanyl-releasing protein 2 [K12361]
- MAGI3 (105298011): membrane-associated guanylate kinase, WW and PDZ domain-containing protein 3 [K06112]
- PDGFB (105298078): platelet-derived growth factor subunit B isoform X1 [K17386]
- VAV3 (105298133): guanine nucleotide exchange factor VAV3 [K05730]
- ANGPT1 (105298291): angiopoietin-1 isoform X1 [K05465]
- GRIN1 (105298564): glutamate receptor ionotropic, NMDA 1 isoform X1 [K05208]
- RALGDS (105298674): ral guanine nucleotide dissociation stimulator [K08732]
- RAPGEF1 (105298681): rap guanine nucleotide exchange factor 1 [K06277]
- AKT3 (105298702): RAC-gamma serine/threonine-protein kinase isoform X1 [K04456; EC 2.7.11.1]
- PLCB4 (105298737): 1-phosphatidylinositol 4,5-bisphosphate phosphodiesterase beta-4 isoform X1 [K05858; EC 3.1.4.11]
- MAP2K6 (105298936): dual specificity mitogen-activated protein kinase kinase 6 [K04433; EC 2.7.12.2]
- RAF1 (105299021): RAF proto-oncogene serine/threonine-protein kinase isoform X1 [K04366; EC 2.7.11.1]
- FYB1 (105299100): FYN-binding protein 1 isoform X2 [K17698]
- 105299180: calmodulin [K02183]
- PGF (105299223): placenta growth factor isoform X1 [K16859]
- SIPA1L1 (105299262): signal-induced proliferation-associated 1-like protein 1 isoform X4 [K17701]
- LCP2 (105299314): lymphocyte cytosolic protein 2 [K07361]
- FGF18 (105299317): fibroblast growth factor 18 [K04358]
- APBB1IP (105299341): amyloid beta A4 precursor protein-binding family B member 1-interacting protein [K17704]
- PIK3R1 (105299371): phosphatidylinositol 3-kinase regulatory subunit alpha isoform X3 [K02649]
- CSF1R (105299435): macrophage colony-stimulating factor 1 receptor [K05090; EC 2.7.10.1]
- PDGFRB (105299436): platelet-derived growth factor receptor beta isoform X1 [K05089; EC 2.7.10.1]
- PLCB1 (105299444): 1-phosphatidylinositol 4,5-bisphosphate phosphodiesterase beta-1 [K05858; EC 3.1.4.11]
- ADCY2 (105299581): adenylate cyclase type 2 [K08042; EC 4.6.1.1]
- VEGFC (105299636): vascular endothelial growth factor C [K05449]
- DOCK4 (105299662): dedicator of cytokinesis protein 4 [K17697]
- FLT4 (105300011): vascular endothelial growth factor receptor 3 [K05097; EC 2.7.10.1]
- RASGRP3 (105300076): ras guanyl-releasing protein 3 [K12362]
- 105300159: RAC-beta serine/threonine-protein kinase isoform X2 [K04456; EC 2.7.11.1]
- SIPA1L3 (105300198): signal-induced proliferation-associated 1-like protein 3 isoform X1 [K17703]
- MET (105300269): hepatocyte growth factor receptor isoform X1 [K05099; EC 2.7.10.1]
- FGFR1 (105300315): fibroblast growth factor receptor 1 isoform X1 [K04362; EC 2.7.10.1]
- RASSF5 (105300647): ras association domain-containing protein 5 [K08015]
- MAPK14 (105301035): mitogen-activated protein kinase 14 isoform X1 [K04441; EC 2.7.11.24]
- MAPK13 (105301036): mitogen-activated protein kinase 13 [K04441; EC 2.7.11.24]
- VAV1 (105301110): proto-oncogene vav [K05730]
- RAC3 (105301137): ras-related C3 botulinum toxin substrate 3 [K07861]
- ACTG1 (105301152): actin, cytoplasmic 2 [K05692]
- ADCY8 (105301250): adenylate cyclase type 8 [K08048; EC 4.6.1.1]
- TIAM1 (105301274): T-lymphoma invasion and metastasis-inducing protein 1 [K05731]
- FGF10 (105301286): fibroblast growth factor 10 [K04358]
- PFN2 (105301523): profilin-2 isoform X2 [K05759]
- RRAS (105301735): ras-related protein R-Ras [K07829]
- FGF21 (105301799): fibroblast growth factor 21 [K22429]
- FGFR3 (105301871): fibroblast growth factor receptor 3 [K05094; EC 2.7.10.1]
- RAP1B (105302160): ras-related protein Rap-1b [K07836]
- F2R (105302193): proteinase-activated receptor 1 [K03914]
- EFNA2 (105302235): ephrin-A2 [K05462]
- FGF22 (105302250): fibroblast growth factor 22 [K04358]
- EVL (105302287): ena/VASP-like protein isoform X4 [K23487]
- RHOA (105302383): transforming protein RhoA [K04513]
- 105302452: guanine nucleotide-binding protein G(q) subunit alpha [K04634]
- GRIN2B (105302783): glutamate receptor ionotropic, NMDA 2B [K05210]
- 105302942: guanine nucleotide exchange factor VAV [K05730]
- FARP2 (105302980): FERM, ARHGEF and pleckstrin domain-containing protein 2 [K06082]
- ITGB1 (105303008): integrin beta-1 [K05719]
- PARD3 (105303015): partitioning defective 3 homolog [K04237]
- ITGB2 (105303028): integrin beta-2 [K06464]
- PRKD1 (105303043): serine/threonine-protein kinase D1 isoform X1 [K06070; EC 2.7.11.13]
- ADCY9 (105303095): adenylate cyclase type 9 [K08049; EC 4.6.1.1]
- RALA (105303207): ras-related protein Ral-A [K07834]
- ITGB3 (105303446): integrin beta-3 isoform X1 [K06493]
- ITGA2B (105303529): integrin alpha-IIb [K06476]
- CALML6 (105303606): calmodulin-like protein 6 [K02183]
- PRKCZ (105303610): LOW QUALITY PROTEIN: protein kinase C zeta type [K18952; EC 2.7.11.13]
- AFDN (105303711): afadin [K05702]
- AKT1 (105303899): RAC-alpha serine/threonine-protein kinase [K04456; EC 2.7.11.1]
- MAP2K3 (105304165): dual specificity mitogen-activated protein kinase kinase 3 [K04432; EC 2.7.12.2]
- ITGAM (105304501): integrin alpha-M isoform X1 [K06461]
- ITGAL (105304532): integrin alpha-L isoform X1 [K05718]
- MAPK3 (105304566): mitogen-activated protein kinase 3 isoform X1 [K04371; EC 2.7.11.24]
- LAT (105304587): linker for activation of T-cells family member 1 [K07362]
- FGF8 (105304647): fibroblast growth factor 8 isoform X1 [K04358]
- CTNND1 (105304738): catenin delta-1 isoform X3 [K05690]
- SIPA1L2 (105305262): signal-induced proliferation-associated 1-like protein 2 [K17702]
- ANGPT2 (105305272): angiopoietin-2 [K05466]
- BCAR1 (105305354): breast cancer anti-estrogen resistance protein 1 isoform X4 [K05726]
- ANGPT4 (105305482): angiopoietin-4 [K05467]
- ID1 (105305501): DNA-binding protein inhibitor ID-1 [K04680]
- PRKCI (105305616): protein kinase C iota type [K06069; EC 2.7.11.13]
- PARD6A (105305725): partitioning defective 6 homolog alpha isoform X3 [K06093]
- CDH1 (105305756): cadherin-1 isoform X1 [K05689]
- HRAS (105305933): GTPase HRas isoform X1 [K02833]
- P2RY1 (105305982): P2Y purinoceptor 1 [K04270]
- 105306141: epidermal growth factor receptor-like [K04361; EC 2.7.10.1]
- TLN1 (105306467): talin-1 [K06271]
- MAP2K2 (105306744): dual specificity mitogen-activated protein kinase kinase 2 [K04369; EC 2.7.12.2]
- LPAR4 (105307100): lysophosphatidic acid receptor 4 [K04275]
- 105307123: fibroblast growth factor 19 [K22603]
- 105307127: fibroblast growth factor 19 [K22603]
- PIK3CD (105307215): phosphatidylinositol 4,5-bisphosphate 3-kinase catalytic subunit delta isoform isoform X1 [K00922; EC 2.7.1.153]
- 105307280: src kinase associated phosphoprotein 1 [K17699]
- INSR (105307438): insulin receptor [K04527; EC 2.7.10.1]
- PIK3CA (105307575): phosphatidylinositol 4,5-bisphosphate 3-kinase catalytic subunit alpha isoform [K00922; EC 2.7.1.153]
- 105307777: vascular endothelial growth factor receptor kdr-like [K05096; EC 2.7.10.1]
- 105307779: profilin-1-like [K05759]
- VAV2 (105308212): guanine nucleotide exchange factor VAV2 [K05730]
- 105308283: mitogen-activated protein kinase 11 isoform X2 [K04441; EC 2.7.11.24]
- 105308299: adenylate cyclase type 1-like [K08041; EC 4.6.1.1]
- TEK (105308731): angiopoietin-1 receptor isoform X1 [K05121; EC 2.7.10.1]
- 105308818: protein kinase C beta type [K19662; EC 2.7.11.13]
- FGF16 (105308889): fibroblast growth factor 16 [K04358]
- 105308953: Ras-related protein M-Ras [K07831]
- PIK3CB (105308956): phosphatidylinositol 4,5-bisphosphate 3-kinase catalytic subunit beta isoform isoform X2 [K00922; EC 2.7.1.153]
- ADCY4 (105309400): adenylate cyclase type 4 [K08044; EC 4.6.1.1]
- PRKCG (105309462): protein kinase C gamma type [K19663; EC 2.7.11.13]
- CALML4 (105309689): LOW QUALITY PROTEIN: calmodulin-like protein 4 [K02183]
- PARD6G (105309794): partitioning defective 6 homolog gamma [K06093]
- MAP2K1 (105309827): dual specificity mitogen-activated protein kinase kinase 1 isoform X1 [K04368; EC 2.7.12.2]
- 105309888: fibroblast growth factor [K04358]
- IGF1 (105310714): insulin-like growth factor I isoform X3 [K05459]
- 105311236: arf-GAP with Rho-GAP domain, ANK repeat and PH domain-containing protein 3-like [K12490]
- FGF4 (105311363): fibroblast growth factor 4 [K04358]
- RAC2 (105311532): ras-related C3 botulinum toxin substrate 2 isoform X2 [K07860]

Compounds on the reference map, across all species:
GDP; GTP; Calcium cation; Diacylglycerol; 3',5'-Cyclic AMP

Related pathways:
- MAPK signaling pathway; Ras signaling pathway; Calcium signaling pathway; PI3K-Akt signaling pathway; Focal adhesion; Adherens junction; T cell receptor signaling pathway; Regulation of actin cytoskeleton
